# Coenzyme metabolism > iron-sulfur cluster assembly machinery > mitochondrial ISC system > assembly phase > assembly factor (ISD11)

Organism: Oryza sativa ssp. indica
Source: MapMan bin assignment (PLAZA 5.0)

Genes assigned to this bin (2):
- OsR498G0815509900.01
- OsR498G1018682200.01

Identifier: 7.11.2.1.4
Parent bin: Coenzyme metabolism > iron-sulfur cluster assembly machinery > mitochondrial ISC system > assembly phase
